# RNA processing > RNA modification > tRNA methylation > TRM8-TRM82 tRNA guanosine-methyltransferase complex > component TRM82

Organism: Salvia bowleyana
Source: MapMan bin assignment (PLAZA 5.0)

Genes assigned to this bin (1):
- SalBow4G1440

Identifier: 16.5.7.3.2
Parent bin: RNA processing > RNA modification > tRNA methylation > TRM8-TRM82 tRNA guanosine-methyltransferase complex
